Organism: Halorubrum coriense DSM 10284. Proteins placed by automatic annotation (unreviewed entries).

Sub-pathway: NAD(+) from deamido-NAD(+) (L-Gln route)
Step 1 of 1: NAD(+) synthase (glutamine-hydrolyzing) (EC 6.3.5.1). Genes: nadE (C464_02655, M0ERZ5)
  deamido-NAD(+) + L-glutamine + ATP + H2O = L-glutamate + AMP + diphosphate + NAD(+) + H(+) [RHEA:24384]

Sub-pathway: NAD(+) from deamido-NAD(+) (ammonia route)
Step 1 of 1: NAD(+) synthase (EC 6.3.1.5). Genes: C464_02958 (M0ERA3), nadE (C464_00519, M0EXM8)
  deamido-NAD(+) + NH4(+) + ATP = AMP + diphosphate + NAD(+) + H(+) [RHEA:21188]

Sub-pathway: NAD(+) from nicotinamide D-ribonucleotide
Step 1 of 1: nicotinamide-nucleotide adenylyltransferase (EC 2.7.7.1). Genes: C464_08315 (M0EJE7)
  beta-nicotinamide D-ribonucleotide + ATP + H(+) = diphosphate + NAD(+) [RHEA:21360]

Sub-pathway: quinolinate from L-kynurenine
Step 2 of 3: kynureninase (EC 3.7.1.3). Genes: C464_01196 (M0EU08)
  L-kynurenine + H2O = anthranilate + L-alanine + H(+) [RHEA:16813]
  3-hydroxy-L-kynurenine + H2O = 3-hydroxyanthranilate + L-alanine + H(+) [RHEA:25143]

Sub-pathway: quinolinate from iminoaspartate
Step 1 of 1: quinolinate synthase (EC 2.5.1.72). Genes: nadA (C464_05023, M0EQT6)
  iminosuccinate + dihydroxyacetone phosphate = quinolinate + phosphate + 2 H2O + H(+) [RHEA:25888]

Sub-pathway: nicotinate D-ribonucleotide from quinolinate
Step 1 of 1: nicotinate-nucleotide diphosphorylase (carboxylating) (EC 2.4.2.19). Genes: C464_05033 (M0ES62)
  nicotinate beta-D-ribonucleotide + CO2 + diphosphate = quinolinate + 5-phospho-alpha-D-ribose 1-diphosphate + 2 H(+) [RHEA:12733]

Not placed at a step:
Other members. Genes: C464_14905 (M0ECJ2), C464_05028 (M0EQ90)

Pathway: NAD(+) biosynthesis (cofactor biosynthesis) in Halorubrum coriense DSM 10284.
